Biotin biosynthesis in Novosphingobium aromaticivorans DSM 12444

Class: Cofactor biosynthesis. Proteins placed by automatic annotation (unreviewed entries).

Sub-pathway: 7,8-diaminononanoate from 8-amino-7-oxononanoate (SAM route)
Step 1 of 1: adenosylmethionine--8-amino-7-oxononanoate transaminase (EC 2.6.1.62). Genes: bioA (Saro_1343, Q2G8N6)
  (8S)-8-amino-7-oxononanoate + S-adenosyl-L-methionine = S-adenosyl-4-methylsulfanyl-2-oxobutanoate + (7R,8S)-7,8-diammoniononanoate [RHEA:16861]
